Organism: Oceanites oceanicus. Proteins placed by automatic annotation (unreviewed entries).

Sub-pathway: nicotinamide D-ribonucleotide from 5-phospho-alpha-D-ribose 1-diphosphate and nicotinamide
Step 1 of 1: nicotinamide phosphoribosyltransferase (EC 2.4.2.12). Genes: Nampt (OCEOCE_R00824, A0A7K8U8M3)
  beta-nicotinamide D-ribonucleotide + diphosphate = 5-phospho-alpha-D-ribose 1-diphosphate + nicotinamide + H(+) [RHEA:16149]

Sub-pathway: nicotinate D-ribonucleotide from nicotinate
Step 1 of 1: nicotinate phosphoribosyltransferase (EC 6.3.4.21). Genes: Naprt (OCEOCE_R12742, A0A7K8U1L0)
  5-phospho-alpha-D-ribose 1-diphosphate + nicotinate + ATP + H2O = nicotinate beta-D-ribonucleotide + ADP + phosphate + diphosphate [RHEA:36163]

Sub-pathway: deamido-NAD(+) from nicotinate D-ribonucleotide
Step 1 of 1: nicotinate-nucleotide adenylyltransferase (EC 2.7.7.18); nicotinamide-nucleotide adenylyltransferase (EC 2.7.7.1). Genes: Nmnat3 (OCEOCE_R08291, A0A7K8U9B9), Nmnat1 (OCEOCE_R09437, A0A7K8UE09)
  nicotinate beta-D-ribonucleotide + ATP + H(+) = deamido-NAD(+) + diphosphate [RHEA:22860]
  beta-nicotinamide D-ribonucleotide + ATP + H(+) = diphosphate + NAD(+) [RHEA:21360]

Not placed at a step:
Other members. Genes: Nadsyn1 (OCEOCE_R05923, A0A7K8UQ31)

Pathway: NAD(+) biosynthesis (cofactor biosynthesis) in Oceanites oceanicus.
